Lipid IV(A) biosynthesis in Pseudomethylobacillus aquaticus

Class: Glycolipid biosynthesis. Proteins placed by automatic annotation (unreviewed entries).

Sub-pathway: lipid IV(A) from (3R)-3-hydroxytetradecanoyl-[acyl-carrier-protein] and UDP-N-acetyl-alpha-D-glucosamine
Step 1 of 6: acyl-[acyl-carrier-protein]--UDP-N-acetylglucosamine O-acyltransferase (EC 2.3.1.129). Genes: lpxA (ED236_10520, A0A3N0UXL6)
  a (3R)-hydroxyacyl-[ACP] + UDP-N-acetyl-alpha-D-glucosamine = a UDP-3-O-[(3R)-3-hydroxyacyl]-N-acetyl-alpha-D-glucosamine + holo-[ACP] [RHEA:67812]
Step 2 of 6: UDP-3-O-acyl-N-acetylglucosamine deacetylase (EC 3.5.1.108). Genes: lpxC (ED236_12100, A0A3N0UVB9)
  a UDP-3-O-[(3R)-3-hydroxyacyl]-N-acetyl-alpha-D-glucosamine + H2O = a UDP-3-O-[(3R)-3-hydroxyacyl]-alpha-D-glucosamine + acetate [RHEA:67816]
Step 4 of 6: UDP-2,3-diacylglucosamine diphosphatase (EC 3.6.1.54). Genes: lpxH (ED236_07195, A0A3N0V0U2)
  UDP-2-N,3-O-bis[(3R)-3-hydroxytetradecanoyl]-alpha-D-glucosamine + H2O = 2-N,3-O-bis[(3R)-3-hydroxytetradecanoyl]-alpha-D-glucosaminyl 1-phosphate + UMP + 2 H(+) [RHEA:25213]
Step 6 of 6: tetraacyldisaccharide 4'-kinase (EC 2.7.1.130). Genes: lpxK (ED236_06375, A0A3N0V482)
  a lipid A disaccharide + ATP = a lipid IVA + ADP + H(+) [RHEA:67840]
